Threonine and Lysine Metabolism in Lentzea albidocapillata NRRL B 24057
Subsystem of EMBL GEMs Lentzea albidocapillata NRRL B 24057, a genome-scale metabolic model of Lentzea albidocapillata NRRL B 24057. It holds 13 reactions and 18 genes.
The model file names no subsystems; reactions are grouped by the subsystem or pathway that their identifiers have in BiGG, VMH, KEGG or MetaCyc, so a group may be only a fragment of its pathway.

1. Aspartate kinase (ASPK), EC 2.7.2.4
   L-Aspartate + ATP ⇌ 4-Phospho-L-aspartate + ADP  (cytosol)
   Genes: WP_030477623.1

2. Aspartate-semialdehyde dehydrogenase (ASAD), EC 1.2.1.11
   L-Aspartate 4-semialdehyde + Nicotinamide adenine dinucleotide phosphate + Phosphate ⇌ 4-Phospho-L-aspartate + H+ + Nicotinamide adenine dinucleotide phosphate - reduced  (cytosol)
   Genes: WP_030477622.1

3. L-allo-threonine dehydrogenase (ATHRDHr), EC 1.1.1.381
   L-Allo-threonine + Nicotinamide adenine dinucleotide phosphate ⇌ L-2-Amino-3-oxobutanoate + H+ + Nicotinamide adenine dinucleotide phosphate - reduced  (cytosol)
   Genes: WP_030477942.1

4. Homoserine dehydrogenase (NADPH) (HSDy), EC 1.1.1.3
   L-Homoserine + Nicotinamide adenine dinucleotide phosphate ⇌ L-Aspartate 4-semialdehyde + H+ + Nicotinamide adenine dinucleotide phosphate - reduced  (cytosol)
   Genes: WP_030480425.1

5. Dihydrodipicolinate synthase (DHDPS)
   L-Aspartate 4-semialdehyde + Pyruvate → 2,3-Dihydrodipicolinate + H+ + 2 H2O  (cytosol)
   Genes: WP_030477171.1 or WP_030479525.1

6. Dihydrodipicolinate reductase (NADPH) (DHDPRy), EC 1.3.1.26
   2,3-Dihydrodipicolinate + H+ + Nicotinamide adenine dinucleotide phosphate - reduced → Nicotinamide adenine dinucleotide phosphate + 2,3,4,5-Tetrahydrodipicolinate  (cytosol)
   Genes: WP_030479542.1

7. Tetrahydrodipicolinate succinylase (THDPS), EC 2.3.1.117
   H2O + Succinyl-CoA + 2,3,4,5-Tetrahydrodipicolinate → Coenzyme A + N-Succinyl-2-L-amino-6-oxoheptanedioate  (cytosol)
   Genes: WP_030479594.1 or WP_030480846.1

8. Succinyldiaminopimelate transaminase (SDPTA), EC 2.6.1.17
   2-Oxoglutarate + N-Succinyl-LL-2,6-diaminoheptanedioate ⇌ L-Glutamate + N-Succinyl-2-L-amino-6-oxoheptanedioate  (cytosol)
   Genes: WP_030477919.1 or WP_030480844.1

9. Homoserine kinase (HSK), EC 2.7.1.39
   ATP + L-Homoserine → ADP + H+ + O-Phospho-L-homoserine  (cytosol)
   Genes: WP_030480427.1

10. Threonine synthase (THRS), EC 4.2.3.1
   H2O + O-Phospho-L-homoserine → Phosphate + L-Threonine  (cytosol)
   Genes: WP_030479452.1 or WP_030480426.1

11. Succinyl-diaminopimelate desuccinylase (SDPDS), EC 3.5.1.18
   H2O + N-Succinyl-LL-2,6-diaminoheptanedioate → LL-2,6-Diaminoheptanedioate + Succinate  (cytosol)
   Genes: WP_030480848.1 or WP_084401043.1

12. Diaminopimelate epimerase (DAPE), EC 5.1.1.7
   LL-2,6-Diaminoheptanedioate ⇌ Meso-2,6-Diaminoheptanedioate  (cytosol)
   Genes: WP_030474693.1

13. Diaminopimelate decarboxylase (DAPDC), EC 4.1.1.20
   Meso-2,6-Diaminoheptanedioate + H+ → CO2 + L-Lysine  (cytosol)
   Genes: WP_030480424.1

Genes: WP_030477622.1, WP_030477623.1, WP_030477942.1, WP_030480424.1, WP_030474693.1, WP_030479542.1, WP_030477171.1, WP_030479525.1, WP_030480425.1, WP_030480427.1, WP_030480848.1, WP_084401043.1, WP_030477919.1, WP_030480844.1, WP_030479594.1, WP_030480846.1, WP_030479452.1, WP_030480426.1